Glycine biosynthesis in Blastococcus tunisiensis

Class: Amino-acid biosynthesis. Proteins placed by automatic annotation (unreviewed entries).

Sub-pathway: glycine from L-serine
Step 1 of 1: glycine hydroxymethyltransferase (EC 2.1.2.1). Genes: glyA (SAMN05216574_109196, A0A1I2GGU0)
  (6R)-5,10-methylene-5,6,7,8-tetrahydrofolate + glycine + H2O = (6S)-5,6,7,8-tetrahydrofolate + L-serine [RHEA:15481]
